Pathway: Biosynthesis of unsaturated fatty acids - Microvirga terrae
KEGG pathway mtez01040
Organism: Microvirga terrae (Prokaryotes > Bacteria > Alphaproteobacteria > Microvirga)
The steps and any description are KEGG's general ones. This genome's genes are matched to them by orthology.
Only part of this genome's gene assignments is listed here.
Class: Metabolism > Lipid metabolism

Reactions
Palmitoyl-CoA => Hexadecanoic acid. Palmitoyl-CoA + H2O <=> CoA + Hexadecanoic acid (R01274, EC 3.1.2.2, 3.1.2.20, 3.1.2.-). Catalysed by acyl-CoA thioesterase I: HPT29_001775; acyl-CoA thioesterase II: tesB (HPT29_001285).
